N-glycan degradation in Aspergillus campestris IBT 28561

Class: Glycan metabolism. Proteins placed by automatic annotation (unreviewed entries).

Other members. Genes: P168DRAFT_330308 (A0A2I1CS85), P168DRAFT_299324 (A0A2I1CVY8), P168DRAFT_329291 (A0A2I1CXN0), P168DRAFT_240321 (A0A2I1CXN5), P168DRAFT_238591 (A0A2I1CZN6), P168DRAFT_265968 (A0A2I1D6E9), P168DRAFT_317059 (A0A2I1D6P5)
